Tryptophan metabolism - Achromobacter mucicolens
KEGG pathway amui00380
Organism: Achromobacter mucicolens (Prokaryotes > Bacteria > Betaproteobacteria > Achromobacter)
Projected from a reference pathway through KEGG orthologs, so not all of it need apply to this organism.
Only part of this genome's gene assignments is listed here.
Class: Metabolism > Amino acid metabolism

Reactions:
L-Tryptophan => L-Formylkynurenine. L-Tryptophan + Oxygen <=> L-Formylkynurenine (R00678, EC 1.13.11.11). Catalysed by tryptophan 2,3-dioxygenase: kynA (PE062_04015).
L-Formylkynurenine => L-Kynurenine. L-Formylkynurenine + H2O <=> Formate + L-Kynurenine (R01959, EC 3.5.1.9). Catalysed by arylformamidase: kynB (PE062_04020).
3-Hydroxy-L-kynurenine => 3-Hydroxyanthranilate. 3-Hydroxy-L-kynurenine + H2O <=> 3-Hydroxyanthranilate + L-Alanine (R02668, EC 3.7.1.3). Catalysed by kynureninase: kynU (PE062_17675).
3-Hydroxyanthranilate => Cinnavalininate. 2 3-Hydroxyanthranilate + 4 Oxygen <=> Cinnavalininate + 2 Superoxide + 2 Hydrogen peroxide + 2 H+ (R02670, EC 1.11.1.6). Catalysed by catalase: PE062_11180, PE062_23845.
(Indol-3-yl)acetamide => Indole-3-acetate. (Indol-3-yl)acetamide + H2O <=> Indole-3-acetate + Ammonia (R03096, EC 3.5.1.4, 3.5.1.-). Catalysed by amidase: PE062_11565; indoleacetamide hydrolase: iaaH (PE062_26280).
3-Indoleacetonitrile => Indole-3-acetate. 3-Indoleacetonitrile + 2 H2O <=> Indole-3-acetate + Ammonia (R03093, EC 3.5.5.1). Catalysed by nitrilase: PE062_01990.
L-Formylkynurenine => Formylanthranilate. L-Formylkynurenine + H2O <=> Formylanthranilate + L-Alanine (R03936, EC 3.7.1.3). Catalysed by kynureninase: kynU.
Formylanthranilate => Anthranilate. Formylanthranilate + H2O <=> Formate + Anthranilate (R00988, EC 3.5.1.9). Catalysed by arylformamidase: kynB.
L-Kynurenine => Anthranilate. L-Kynurenine + H2O <=> Anthranilate + L-Alanine (R00987, EC 3.7.1.3). Catalysed by kynureninase: kynU.
2-Oxoadipate => Glutaryl-CoA. 2-Oxoadipate + CoA + NAD+ <=> Glutaryl-CoA + CO2 + NADH + H+ (R01933, EC 1.2.1.-). Catalysed by dihydrolipoyl dehydrogenase: PE062_09010, lpdA (PE062_21330); 2-oxoglutarate dehydrogenase E2 component (dihydrolipoamide succinyltransferase): odhB (PE062_03490).
Crotonoyl-CoA => (S)-3-Hydroxybutanoyl-CoA. (S)-3-Hydroxybutanoyl-CoA <=> Crotonoyl-CoA + H2O (R03026, EC 4.2.1.17). Catalysed by 3-hydroxyacyl-CoA dehydrogenase / enoyl-CoA hydratase / 3-hydroxybutyryl-CoA epimerase: PE062_14550.
(S)-3-Hydroxybutanoyl-CoA => Acetoacetyl-CoA. (S)-3-Hydroxybutanoyl-CoA + NAD+ <=> Acetoacetyl-CoA + NADH + H+ (R01975, EC 1.1.1.35). Catalysed by 3-hydroxyacyl-CoA dehydrogenase / enoyl-CoA hydratase / 3-hydroxybutyryl-CoA epimerase: PE062_14550.
Acetoacetyl-CoA => Acetyl-CoA. 2 Acetyl-CoA <=> CoA + Acetoacetyl-CoA (R00238, EC 2.3.1.9). Catalysed by acetyl-CoA C-acetyltransferase: PE062_11430, PE062_14160, PE062_14545.
5-Hydroxy-N-formylkynurenine => 5-Hydroxykynurenine. 5-Hydroxy-N-formylkynurenine + H2O <=> 5-Hydroxykynurenine + Formate (R04911, EC 3.5.1.9). Catalysed by arylformamidase: kynB.
